One subsystem of Gut microbiome atlas model msp_1053, a genome-scale metabolic model of unclassified Clostridiales Family XIII. Incertae Sedis (metagenomic species pangenome msp_1053): 4 reactions.
The model file names no subsystems; reactions are grouped by the subsystem or pathway that their identifiers have in BiGG, VMH, KEGG or MetaCyc, so a group may be only a fragment of its pathway.

1. 2,5-dioxopentanoate:NADP+ 5-oxidoreductase, EC 1.2.1.26
   H2O + NADP + 2,5-Dioxopentanoate → NADPH + 2-Oxoglutarate + 2 H+  (cytosol)

2. UTP:alpha-D-glucose-1-phosphate uridylyltransferase, EC 2.7.7.9
   UTP + Glucose-1-phosphate ⇌ PPi + UDP-glucose  (cytosol)

3. 2-Dehydro-3-deoxy-D-gluconate:NAD+ 5-oxidoreductase, EC 1.1.1.125, 1.1.1.127
   NADH + H+ + 2,5-Diketo-3-deoxy-D-gluconate → NAD + 2-keto-3-deoxygluconate  (cytosol)

4. ATP:D-xylulose 5-phosphotransferase, EC 2.7.1.17
   ATP + D-Lyxulose → ADP + D-Xylulose5-phosphate  (cytosol)

Subsystem: Pentose and glucuronate interconversions